Cholesterol metabolism in Dorea longicatena ERR1203969
Subsystem of AGORA2 Dorea longicatena ERR1203969, a genome-scale metabolic model of Dorea longicatena ERR1203969, version 2.01. It holds 4 reactions and 4 genes.

1. Dimethylallyltranstransferase, EC 2.5.1.1
   Dimethylallyl diphosphate + Isopentenyl diphosphate → Geranyl diphosphate + Diphosphate  (cytosol)
   Genes: unknown genes and ERR1203969.contigs.RAST.CDS.2015
   Rhea 22411; KEGG R01658; MetaNetX MNXR97512

2. Geranyltranstransferase, EC 2.5.1.10
   Geranyl diphosphate + Isopentenyl diphosphate → Farnesyl diphosphate + Diphosphate  (cytosol)
   Genes: ERR1203969.contigs.RAST.CDS.2015 and unknown genes
   Rhea 19364; KEGG R02003; MetaNetX MNXR99634

3. Farnesyltranstransferase, EC 2.5.1.29
   Farnesyl diphosphate + Isopentenyl diphosphate → 2-trans,6-trans,10-trans-geranylgeranyl diphosphate(3-) + Diphosphate  (cytosol)
   Genes: ERR1203969.contigs.RAST.CDS.2093 or ERR1203969.contigs.RAST.CDS.2092
   MetaNetX MNXR55435

4. Farnesyltranstransferase (Trans, Trans, Cis-Geranylgeranyl Diphosphate-Generating), EC 2.5.1.-
   Farnesyl diphosphate + Isopentenyl diphosphate → Diphosphate + trans,trans,cis-Geranylgeranyl diphosphate  (cytosol)
   Genes: ERR1203969.contigs.RAST.CDS.1289
   MetaNetX MNXR99666